Organism: Zostera marina
Source: ZmarinaCyc enzyme list, placed on PMN pathways by enzyme name (computationally predicted pathway/genome database)

Reactions in order:
1. 2 ATP + L-glutamine + hydrogen carbonate + H2O => L-glutamate + carbamoyl phosphate + 2 ADP + phosphate + 2 H+ (EC 6.3.5.5)
   enzyme: carbamoyl phosphate synthetase, encoded by Zosma05g21190, Zosma06g18800, Zosma05g02110, Zosma07g03070
2. acetyl-CoA + L-glutamate => N-acetyl-L-glutamate + coenzyme A + H+ (EC 2.3.1.1)
   enzyme: N-acetylglutamate synthase, encoded by Zosma01g32150, Zosma04g03230, Zosma03g02450
3. N-acetyl-L-glutamate + ATP => N-acetylglutamyl-phosphate + ADP (EC 2.7.2.8)
   enzyme: acetylglutamate kinase, encoded by Zosma02g05870, Zosma06g08700
4. H+ + N-acetylglutamyl-phosphate + NADPH => N-acetyl-L-glutamate 5-semialdehyde + NADP+ + phosphate (EC 1.2.1.38)
   enzyme: N-acetylglutamylphosphate reductase, encoded by Zosma07g02990, Zosma01g28860
5. L-glutamate + N-acetyl-L-glutamate 5-semialdehyde <=> N-acetyl-L-ornithine + 2-oxoglutarate (EC 2.6.1.11)
   enzyme: N-acetylornithine aminotransferase, encoded by Zosma01g08220, Zosma03g00530, Zosma07g02390
6. N-acetyl-L-ornithine + H2O => L-ornithine + acetate (EC 3.5.1.16)
   enzyme: acetylornithine deacetylase, encoded by Zosma01g00050
7. L-ornithine + carbamoyl phosphate <=> H+ + L-citrulline + phosphate (EC 2.1.3.3)
   enzyme: ornithine carbamoyltransferase, encoded by Zosma02g22570
   follows step 1
8. L-aspartate + L-citrulline + ATP => H+ + L-arginino-succinate + diphosphate + AMP (EC 6.3.4.5)
   enzyme: argininosuccinate synthase, encoded by Zosma03g29060, Zosma07g00830
9. L-arginino-succinate => L-arginine + fumarate (EC 4.3.2.1)
   enzyme: argininosuccinate lyase, encoded by Zosma05g24640, Zosma06g21890

Genes (20): Zosma05g21190, Zosma06g18800, Zosma05g02110, Zosma07g03070, Zosma01g32150, Zosma04g03230, Zosma03g02450, Zosma02g05870, Zosma06g08700, Zosma07g02990, Zosma01g28860, Zosma01g08220, Zosma03g00530, Zosma07g02390, Zosma01g00050, Zosma02g22570, Zosma03g29060, Zosma07g00830, Zosma05g24640, Zosma06g21890

Pathway name: L-arginine biosynthesis I (via L-ornithine)

Identifier: ARGSYN-PWY
Pathway class: L-arginine Biosynthesis
Sub-pathways: L-ornithine biosynthesis I
Linked pathways: L-glutamate -> L-glutamate Biosynthesis; L-aspartate -> L-aspartate biosynthesis
Evidence in the reference record: computational

Summary (from the reference record of this pathway):
In bacteria, fungi and plants, arginine is synthesized from ornithine. Ornithine can be formed either from the liner pathway (depicted here), or from the cyclic pathway (arginine biosynthesis II (acetyl cycle)). In the linear pathway, acetylornithine deacetylase (NAOD) is required for releasing ornithine from acetylornithine. NAOD activity has not been reported in plants. In the cyclic pathway, acetylornithine:N-acetylglutamate actyltransferase is required for releasing ornithine from acetylornithine. Arabidopsis homologs have been identified for catalyzing each of the steps in arginine biosynthesis. Yet, none has been demonstrated with enzyme activity experimentally.
